Pathway: ABC transporters - Levilactobacillus suantsaii
KEGG pathway lsua02010
Organism: Levilactobacillus suantsaii (Prokaryotes > Bacteria > Bacilli > Levilactobacillus)
Projected from a reference pathway through KEGG orthologs, so not all of it need apply to this organism.
Only part of this genome's gene assignments is listed here.
Class: Environmental Information Processing > Membrane transport

Interactions and regulation (reference wiring, genes placed by orthology):
- Key: -> activation, -| inhibition, => induced expression, =| repressed expression, --- binding, -+- dissociation, ..> indirect effect, -/- lost interaction, ... state change.
- Orthophosphate is linked to the complex of pstB + pstA + pstC (relation type not given)
- L-Glutamine is linked to H3M12_02900 [glnQ] (relation type not given)
- Orthophosphoric monoester is linked to the complex of phnC + phnE (relation type not given)
- Teichoic acid is linked to H3M12_06660 [tagH] (relation type not given)
- L-Aspartate/L-Glutamate/L-Glutamine is linked to the complex of H3M12_11885 [peb1B] + H3M12_11900 [peb1C] (relation type not given)
- Spermidine/Putrescine is linked to H3M12_00320 [potA] (relation type not given)
- L-Cystine is linked to the complex of H3M12_05600 [tcyC] + H3M12_08405 [tcyA] (relation type not given)
- L-Arginine/L-Lysine/L-Histidine is linked to H3M12_10620 [artR] (relation type not given)
- Maltose/Maltodextrin is linked to ugpC (relation type not given)
- Betaine/Choline/L-Proline is linked to H3M12_12625 [proV] (relation type not given)
- Betaine/Choline/L-Proline is linked to the complex of H3M12_00990 [opuA]/H3M12_04160 [opuA]/H3M12_04660 [opuA] + H3M12_04165 [opuC] (relation type not given)
- Galactose oligosaccharide/Cyclomaltodextrin/Maltodextrin is linked to ugpC (relation type not given)
- Melibiose/Raffinose/Isomaltotriose is linked to ugpC (relation type not given)
- Mannitol/D-Sorbitol is linked to ugpC (relation type not given)
- Sucrose/Maltose/alpha,alpha-Trehalose is linked to ugpC (relation type not given)
- Oligopeptide is linked to H3M12_00645 [oppA]/H3M12_03525 [oppA] (relation type not given)
- Cellobiose is linked to ugpC (relation type not given)
- alpha-1,5-L-Arabinobiose/alpha-1,5-L-Arabinotriose/alpha-1,5-L-Arabinotetraose is linked to ugpC (relation type not given)
- Chitobiose is linked to ugpC (relation type not given)
- D-Glucose/D-Mannose is linked to ugpC (relation type not given)
- sn-Glycerol 3-phosphate is linked to the complex of H3M12_08920 [ugpC] + H3M12_08930 [ugpE] (relation type not given)

Genes:
- H3M12_12625: glycine betaine/L-proline ABC transporter ATP-binding protein [K02000; EC 7.6.2.9]
- pstB (H3M12_00340): phosphate ABC transporter ATP-binding protein [K02036; EC 7.3.2.1]
- pstB (H3M12_06365): phosphate ABC transporter ATP-binding protein [K02036; EC 7.3.2.1]
- pstB (H3M12_06370): phosphate ABC transporter ATP-binding protein [K02036; EC 7.3.2.1]
- pstC (H3M12_00350): phosphate transport system permease protein [K02037]
- pstC (H3M12_06355): phosphate transport system permease protein [K02037]
- pstA (H3M12_00345): phosphate transport system permease protein [K02038]
- pstA (H3M12_06360): phosphate transport system permease protein [K02038]
- phnC (H3M12_04245): phosphonate ABC transporter ATP-binding protein [K02041; EC 7.3.2.2]
- phnE (H3M12_04240): phosphonate transport system permease protein [K02042]
- H3M12_08405: transporter substrate-binding domain-containing protein [K02424]
- H3M12_08930: carbohydrate ABC transporter permease [K05815]
- H3M12_08920: ABC transporter ATP-binding protein [K05816; EC 7.6.2.10]
- H3M12_04165: ABC transporter permease/substrate-binding protein [K05845]
- H3M12_00990: ABC transporter ATP-binding protein [K05847; EC 7.6.2.9]
- H3M12_04160: ABC transporter ATP-binding protein [K05847; EC 7.6.2.9]
- H3M12_04660: ABC transporter ATP-binding protein [K05847; EC 7.6.2.9]
- H3M12_06660: ABC transporter ATP-binding protein [K09693; EC 7.5.2.4]
- H3M12_05600: amino acid ABC transporter ATP-binding protein [K10010; EC 7.4.2.1]
- H3M12_02900: amino acid ABC transporter ATP-binding protein [K10038; EC 7.4.2.1]
- H3M12_11885: amino acid ABC transporter permease [K10040]
- H3M12_11900: amino acid ABC transporter ATP-binding protein [K10041; EC 7.4.2.1]
- ugpC (H3M12_11645): multiple sugar transport system ATP-binding protein [K10112; EC 7.5.2.-]
- H3M12_00320: ABC transporter ATP-binding protein [K11072; EC 7.6.2.11]
- H3M12_00645: peptide ABC transporter substrate-binding protein [K15580]
- H3M12_03525: peptide ABC transporter substrate-binding protein [K15580]
- cydC (H3M12_06975): ATP-binding cassette, subfamily C, bacterial CydC [K16012]
- cydD (H3M12_06970): ATP-binding cassette, subfamily C, bacterial CydD [K16013]
- H3M12_04595: ABC transporter permease [K16919]
- H3M12_11080: ABC transporter ATP-binding protein [K18887]
- H3M12_11075: ABC transporter ATP-binding protein [K18888]
- H3M12_08540: ABC transporter ATP-binding protein [K18890]
- H3M12_10620: amino acid ABC transporter ATP-binding protein [K23060; EC 7.4.2.1]
